Tricarboxylic acid cycle in Janthinobacterium psychrotolerans

Class: Carbohydrate metabolism. Proteins placed by automatic annotation (unreviewed entries).

Sub-pathway: succinate from succinyl-CoA (ligase route)
Step 1 of 1: succinate--CoA ligase (ADP-forming) (EC 6.2.1.5); succinate--CoA ligase (GDP-forming) (EC 6.2.1.4). Genes: sucC (ASR47_101665, A0A1A7C3B3), sucD (ASR47_101664, A0A1A7C6Q1)
  succinate + ATP + CoA = succinyl-CoA + ADP + phosphate [RHEA:17661]
  GTP + succinate + CoA = succinyl-CoA + GDP + phosphate [RHEA:22120]

Sub-pathway: fumarate from succinate (eukaryal route)
Step 1 of 1: succinate dehydrogenase (EC 1.3.5.1). Genes: sdhA (ASR47_1001233, A0A1A7BW60)
  a quinone + succinate = fumarate + a quinol [RHEA:40523]

Sub-pathway: (S)-malate from fumarate
Step 1 of 1: fumarate hydratase (EC 4.2.1.2). Genes: fumC (ASR47_1009111, A0A1A7C037)
  (S)-malate = fumarate + H2O [RHEA:12460]

Sub-pathway: oxaloacetate from (S)-malate (quinone route)
Step 1 of 1: malate dehydrogenase (quinone) (EC 1.1.5.4). Genes: mqo (ASR47_1003124, A0A1A7BXJ2)
  (S)-malate + a quinone = a quinol + oxaloacetate [RHEA:46012]

Sub-pathway: isocitrate from oxaloacetate
Step 1 of 2: citrate synthase (unknown stereospecificity) (EC 2.3.3.16); citrate (Si)-synthase (EC 2.3.3.1). Genes: gltA (ASR47_1001236, A0A1A7BXA9)
  oxaloacetate + acetyl-CoA + H2O = citrate + CoA + H(+) [RHEA:16845]
Step 1 of 2: citrate synthase (unknown stereospecificity) (EC 2.3.3.16); citrate (Si)-synthase (EC 2.3.3.1); 2-methylcitrate synthase (EC 2.3.3.5). Genes: ASR47_1005291 (A0A1A7BXK2)
  oxaloacetate + acetyl-CoA + H2O = citrate + CoA + H(+) [RHEA:16845]
  propanoyl-CoA + oxaloacetate + H2O = (2S,3S)-2-methylcitrate + CoA + H(+) [RHEA:23780]
Step 2 of 2: aconitate hydratase (EC 4.2.1.3). Genes: acnA (ASR47_1001226, A0A1A7BX99)
  citrate = D-threo-isocitrate [RHEA:10336]
Step 2 of 2: aconitate hydratase (EC 4.2.1.3); 2-methylisocitrate dehydratase (EC 4.2.1.99). Genes: ASR47_1004265 (A0A1A7BZU6)
  citrate = D-threo-isocitrate [RHEA:10336]
  (2S,3R)-3-hydroxybutane-1,2,3-tricarboxylate = 2-methyl-cis-aconitate + H2O [RHEA:17941]

Not placed at a step:
Other members. Genes: ASR47_1001232 (A0A1A7BVG9)
